Sulfur metabolism in Litoreibacter janthinus DSM 26921
Subsystem of EMBL GEMs Litoreibacter janthinus DSM 26921, a genome-scale metabolic model of Litoreibacter janthinus DSM 26921. It holds 3 reactions and 4 genes.
The model file names no subsystems; reactions are grouped by the subsystem or pathway that their identifiers have in BiGG, VMH, KEGG or MetaCyc, so a group may be only a fragment of its pathway.

reaction | equation | compartment | EC | gene rule | PMID
APSR: Adenosine 5'-phosphosulfate reductase; | Adenosine 5'-phosphosulfate + Reduced thioredoxin -> AMP + 2 H+ + Sulfite + Oxidized thioredoxin | cytosol | 1.8.4.10 | WP_090216672.1 | -
SULRi: Sulfite reductase (NADPH2) | 5 H+ + 3 NADPH + Sulfite -> 3 H2O + Hydrogen sulfide + 3 NADP+ | cytosol | 1.8.1.2 | WP_090213944.1 and WP_090216673.1 | -
FDMOtau: FMNH2 dependent monooxygenase | Reduced FMN + O2 + Taurine -> Aminoacetaldehyde + FMN + H+ + H2O + Sulfite | cytosol | - | WP_090213830.1 | -

Genes: WP_090216672.1, WP_090213830.1, WP_090213944.1, WP_090216673.1